Organism: Cucumis sativus L.
Source: MapMan bin assignment (PLAZA 5.0)

Genes assigned to this bin (1):
- CsaV3_4G005740

MapMan bin: Carbohydrate metabolism > nucleotide sugar biosynthesis > GDP-L-fucose biosynthesis > de novo biosynthesis > GDP-D-mannose 4,6-dehydratase (MUR1)
Identifier: 3.13.2.1.1
Parent bin: Carbohydrate metabolism > nucleotide sugar biosynthesis > GDP-L-fucose biosynthesis > de novo biosynthesis
